LPS lipid A biosynthesis in Tenacibaculum caenipelagi

Class: Bacterial outer membrane biogenesis. Proteins placed by automatic annotation (unreviewed entries).

Member: UDP-3-O-(3-hydroxymyristoyl)glucosamine N-acyltransferase (EC 2.3.1.191). Genes: lpxD (DFQ07_1951, A0A4R6TFV4)
  a UDP-3-O-[(3R)-3-hydroxyacyl]-alpha-D-glucosamine + a (3R)-hydroxyacyl-[ACP] = a UDP-2-N,3-O-bis[(3R)-3-hydroxyacyl]-alpha-D-glucosamine + holo-[ACP] + H(+) [RHEA:53836]
